MapMan bin: Cell wall organisation > pectin > rhamnogalacturonan II > biosynthesis > 2-keto-3-deoxymanno-octulosonic acid (KDO) biosynthesis
Species: Tripterygium wilfordii
Database: MapMan bin assignment (PLAZA 5.0)
Identifier: 21.3.3.1.2
Parent bin: Cell wall organisation > pectin > rhamnogalacturonan II > biosynthesis
Child terms with annotated genes: Cell wall organisation > pectin > rhamnogalacturonan II > biosynthesis > 2-keto-3-deoxymanno-octulosonic acid (KDO) biosynthesis > D-arabinose-5-phosphate isomerase (2); Cell wall organisation > pectin > rhamnogalacturonan II > biosynthesis > 2-keto-3-deoxymanno-octulosonic acid (KDO) biosynthesis > KDO-8-phosphate synthase (1); Cell wall organisation > pectin > rhamnogalacturonan II > biosynthesis > 2-keto-3-deoxymanno-octulosonic acid (KDO) biosynthesis > CMP-KDO synthetase (2)

Cell wall organisation > pectin > rhamnogalacturonan II > biosynthesis > 2-keto-3-deoxymanno-octulosonic acid (KDO) biosynthesis > D-arabinose-5-phosphate isomerase (2):
TWI12G0832, TWI18G0956

Cell wall organisation > pectin > rhamnogalacturonan II > biosynthesis > 2-keto-3-deoxymanno-octulosonic acid (KDO) biosynthesis > KDO-8-phosphate synthase (1):
TWI12G0564

Cell wall organisation > pectin > rhamnogalacturonan II > biosynthesis > 2-keto-3-deoxymanno-octulosonic acid (KDO) biosynthesis > CMP-KDO synthetase (2):
- TWI38G0767
- TWI38G0676
